One subsystem of EMBL GEMs Clostridium autoethanogenum DSM 10061, a genome-scale metabolic model of Clostridium autoethanogenum DSM 10061: 87 reactions and 12 genes.
The model file names no subsystems; reactions are grouped by the subsystem or pathway that their identifiers have in BiGG, VMH, KEGG or MetaCyc, so a group may be only a fragment of its pathway.

1. 2-acyl-glycerophospho-glycerol acyltransferase (n-C14:1)
   2-Acyl-sn-glycero-3-phosphoglycerol (n-C14:1) + ATP + Tetradecenoate (n-C14:1) -> AMP + Phosphatidylglycerol (ditetradec-7-enoyl, n-C14:1) + Diphosphate  (cytosol)

2. Glycerol-3-phosphate acyltransferase (C12:0), EC 2.3.1.15
   Dodecanoyl-ACP (n-C12:0ACP) + Glycerol 3-phosphate -> 1-dodecanoyl-sn-glycerol 3-phosphate + Acyl carrier protein  (cytosol)
   Genes: WP_023163114.1

3. 1-tetradecanoyl-sn-glycerol 3-phosphate O-acyltransferase (n-C12:0), EC 2.3.1.51
   1-dodecanoyl-sn-glycerol 3-phosphate + Dodecanoyl-ACP (n-C12:0ACP) -> Acyl carrier protein + 1,2-didodecanoyl-sn-glycerol 3-phosphate  (cytosol)
   Genes: WP_013237330.1 or WP_013240525.1

4. CDP-diacylglycerol synthetase (n-C12:0), EC 2.7.7.41
   CTP + H+ + 1,2-didodecanoyl-sn-glycerol 3-phosphate -> CDP-1,2-didodecanoylglycerol + Diphosphate  (cytosol)
   Genes: WP_013237972.1 or WP_087877537.1

5. Phosphatidylglycerol synthase (n-C12:0), EC 2.7.8.5
   CDP-1,2-didodecanoylglycerol + Glycerol 3-phosphate -> CMP + H+ + Phosphatidylglycerophosphate (didodecanoyl, n-C12:0)  (cytosol)
   Genes: WP_013237992.1 or WP_023162216.1

6. Phosphatidylglycerol phosphate phosphatase (n-C14:0), EC 3.1.3.27
   H2O + Phosphatidylglycerophosphate (didodecanoyl, n-C12:0) -> Phosphatidylglycerol (didodecanoyl, n-C12:0) + Phosphate  (cytosol)

7. Phosphatidylserine syntase (n-C12:0), EC 2.7.8.8
   CDP-1,2-didodecanoylglycerol + L-Serine -> CMP + H+ + Phosphatidylserine (didodecanoyl, n-C12:0)  (cytosol)
   Genes: WP_013236975.1

8. Phosphatidylserine decarboxylase (n-C12:0), EC 4.1.1.65
   H+ + Phosphatidylserine (didodecanoyl, n-C12:0) -> CO2 + Phosphatidylethanolamine (didodecanoyl, n-C12:0)  (cytosol)
   Genes: WP_013236776.1

9. Phosphatidate phosphatase (n-C12:0)
   H2O + 1,2-didodecanoyl-sn-glycerol 3-phosphate -> 1,2-Diacyl-sn-glycerol (didodecanoyl, n-C12:0) + Phosphate  (cytosol)

10. Diacylglycerol kinase (n-C12:0)
   1,2-Diacyl-sn-glycerol (didodecanoyl, n-C12:0) + ATP -> ADP + H+ + 1,2-didodecanoyl-sn-glycerol 3-phosphate  (cytosol)
   Genes: WP_013237474.1

11. Glycerol-3-phosphate acyltransferase (C14:0), EC 2.3.1.15
   Glycerol 3-phosphate + Myristoyl-ACP (n-C14:0ACP) -> 1-tetradecanoyl-sn-glycerol 3-phosphate + Acyl carrier protein  (cytosol)
   Genes: WP_023163114.1

12. 1-tetradecanoyl-sn-glycerol 3-phosphate O-acyltransferase (n-C14:0), EC 2.3.1.51
   1-tetradecanoyl-sn-glycerol 3-phosphate + Myristoyl-ACP (n-C14:0ACP) -> Acyl carrier protein + 1,2-ditetradecanoyl-sn-glycerol 3-phosphate  (cytosol)
   Genes: WP_013237330.1 or WP_013240525.1

13. CDP-diacylglycerol synthetase (n-C14:0), EC 2.7.7.41
   CTP + H+ + 1,2-ditetradecanoyl-sn-glycerol 3-phosphate -> CDP-1,2-ditetradecanoylglycerol + Diphosphate  (cytosol)
   Genes: WP_013237972.1 or WP_087877537.1

14. Phosphatidylglycerol synthase (n-C14:0)
   CDP-1,2-ditetradecanoylglycerol + Glycerol 3-phosphate -> CMP + H+ + Phosphatidylglycerophosphate (ditetradecanoyl, n-C14:0)  (cytosol)
   Genes: WP_013237992.1 or WP_023162216.1

15. Phosphatidylglycerol phosphate phosphatase (n-C14:0)
   H2O + Phosphatidylglycerophosphate (ditetradecanoyl, n-C14:0) -> Phosphatidylglycerol (ditetradecanoyl, n-C14:0) + Phosphate  (cytosol)

16. Phosphatidylserine syntase (n-C14:0)
   CDP-1,2-ditetradecanoylglycerol + L-Serine -> CMP + H+ + Phosphatidylserine (ditetradecanoyl, n-C14:0)  (cytosol)
   Genes: WP_013236975.1

17. Phosphatidylserine decarboxylase (n-C14:0)
   H+ + Phosphatidylserine (ditetradecanoyl, n-C14:0) -> CO2 + Phosphatidylethanolamine (ditetradecanoyl, n-C14:0)  (cytosol)
   Genes: WP_013236776.1

18. Phosphatidate phosphatase (n-C14:0)
   H2O + 1,2-ditetradecanoyl-sn-glycerol 3-phosphate -> 1,2-Diacyl-sn-glycerol (ditetradecanoyl, n-C14:0) + Phosphate  (cytosol)

19. Diacylglycerol kinase (n-C14:0)
   1,2-Diacyl-sn-glycerol (ditetradecanoyl, n-C14:0) + ATP -> ADP + H+ + 1,2-ditetradecanoyl-sn-glycerol 3-phosphate  (cytosol)
   Genes: WP_013237474.1

20. Glycerol-3-phosphate acyltransferase (C16:0), EC 2.3.1.15
   Glycerol 3-phosphate + Palmitoyl-ACP (n-C16:0ACP) -> 1-hexadecanoyl-sn-glycerol 3-phosphate + Acyl carrier protein  (cytosol)
   Genes: WP_023163114.1

21. 1-hexadecanoyl-sn-glycerol 3-phosphate O-acyltransferase (n-C16:0), EC 2.3.1.51
   1-hexadecanoyl-sn-glycerol 3-phosphate + Palmitoyl-ACP (n-C16:0ACP) -> Acyl carrier protein + 1,2-dihexadecanoyl-sn-glycerol 3-phosphate  (cytosol)
   Genes: WP_013237330.1 or WP_013240525.1

22. CDP-diacylglycerol synthetase (n-C16:0), EC 2.7.7.41
   CTP + H+ + 1,2-dihexadecanoyl-sn-glycerol 3-phosphate -> CDP-1,2-dihexadecanoylglycerol + Diphosphate  (cytosol)
   Genes: WP_013237972.1 or WP_087877537.1

23. Phosphatidylglycerol synthase (n-C16:0), EC 2.7.8.5
   CDP-1,2-dihexadecanoylglycerol + Glycerol 3-phosphate -> CMP + H+ + Phosphatidylglycerophosphate (dihexadecanoyl, n-C16:0)  (cytosol)
   Genes: WP_013237992.1 or WP_023162216.1

24. Phosphatidylglycerol phosphate phosphatase (n-C16:0), EC 3.1.3.27
   H2O + Phosphatidylglycerophosphate (dihexadecanoyl, n-C16:0) -> Phosphatidylglycerol (dihexadecanoyl, n-C16:0) + Phosphate  (cytosol)

25. Phosphatidylserine syntase (n-C16:0), EC 2.7.8.8
   CDP-1,2-dihexadecanoylglycerol + L-Serine -> CMP + H+ + Phosphatidylserine (dihexadecanoyl, n-C16:0)  (cytosol)
   Genes: WP_013236975.1

26. Phosphatidylserine decarboxylase (n-C16:0), EC 4.1.1.65
   H+ + Phosphatidylserine (dihexadecanoyl, n-C16:0) -> CO2 + Phosphatidylethanolamine (dihexadecanoyl, n-C16:0)  (cytosol)
   Genes: WP_013236776.1

27. Phosphatidate phosphatase (n-C16:0), EC 3.1.3.4
   H2O + 1,2-dihexadecanoyl-sn-glycerol 3-phosphate -> 1,2-Diacyl-sn-glycerol (dihexadecanoyl, n-C16:0) + Phosphate  (cytosol)

28. Diacylglycerol kinase (n-C16:0), EC 2.7.1.107
   1,2-Diacyl-sn-glycerol (dihexadecanoyl, n-C16:0) + ATP -> ADP + H+ + 1,2-dihexadecanoyl-sn-glycerol 3-phosphate  (cytosol)
   Genes: WP_013237474.1

29. Glycerol-3-phosphate acyltransferase (C16:1), EC 2.3.1.15
   Glycerol 3-phosphate + Cis-hexadec-9-enoyl-[acyl-carrier protein] (n-C16:1) -> 1-hexadec-9-enoyl-sn-glycerol 3-phosphate + Acyl carrier protein  (cytosol)
   Genes: WP_023163114.1

30. 1-hexadec-7-enoyl-sn-glycerol 3-phosphate O-acyltransferase (n-C16:1), EC 2.3.1.51
   1-hexadec-9-enoyl-sn-glycerol 3-phosphate + Cis-hexadec-9-enoyl-[acyl-carrier protein] (n-C16:1) -> Acyl carrier protein + 1,2-dihexadec-9-enoyl-sn-glycerol 3-phosphate  (cytosol)
   Genes: WP_013237330.1 or WP_013240525.1

31. CDP-diacylglycerol synthetase (n-C16:1), EC 2.7.7.41
   CTP + H+ + 1,2-dihexadec-9-enoyl-sn-glycerol 3-phosphate -> CDP-1,2-dihexadec-9-enoylglycerol + Diphosphate  (cytosol)
   Genes: WP_013237972.1 or WP_087877537.1

32. Phosphatidylglycerol synthase (n-C16:1), EC 2.7.8.5
   CDP-1,2-dihexadec-9-enoylglycerol + Glycerol 3-phosphate -> CMP + H+ + Phosphatidylglycerophosphate (dihexadec-9-enoyl, n-C16:1)  (cytosol)
   Genes: WP_013237992.1 or WP_023162216.1

33. Phosphatidylglycerol phosphate phosphatase (n-C16:1), EC 3.1.3.27
   H2O + Phosphatidylglycerophosphate (dihexadec-9-enoyl, n-C16:1) -> Phosphatidylglycerol (dihexadec-9-enoyl, n-C16:1) + Phosphate  (cytosol)

34. Phosphatidylserine syntase (n-C16:1), EC 2.7.8.8
   CDP-1,2-dihexadec-9-enoylglycerol + L-Serine -> CMP + H+ + Phosphatidylserine (dihexadec-9-enoyl, n-C16:1)  (cytosol)
   Genes: WP_013236975.1

35. Phosphatidylserine decarboxylase (n-C16:1), EC 4.1.1.65
   H+ + Phosphatidylserine (dihexadec-9-enoyl, n-C16:1) -> CO2 + Phosphatidylethanolamine (dihexadec-9enoyl, n-C16:1)  (cytosol)
   Genes: WP_013236776.1

36. Phosphatidate phosphatase (n-C16:1)
   H2O + 1,2-dihexadec-9-enoyl-sn-glycerol 3-phosphate -> 1,2-Diacyl-sn-glycerol (dihexadec-9-enoyl, n-C16:1) + Phosphate  (cytosol)

37. Diacylglycerol kinase (n-C16:1)
   1,2-Diacyl-sn-glycerol (dihexadec-9-enoyl, n-C16:1) + ATP -> ADP + H+ + 1,2-dihexadec-9-enoyl-sn-glycerol 3-phosphate  (cytosol)
   Genes: WP_013237474.1

38. Glycerol-3-phosphate acyltransferase (C18:0), EC 2.3.1.15
   Glycerol 3-phosphate + Octadecanoyl-ACP (n-C18:0ACP) -> 1-octadecanoyl-sn-glycerol 3-phosphate + Acyl carrier protein  (cytosol)
   Genes: WP_023163114.1

39. 1-octadecanoyl-sn-glycerol 3-phosphate O-acyltransferase (n-C18:0), EC 2.3.1.51
   1-octadecanoyl-sn-glycerol 3-phosphate + Octadecanoyl-ACP (n-C18:0ACP) -> Acyl carrier protein + 1,2-dioctadecanoyl-sn-glycerol 3-phosphate  (cytosol)
   Genes: WP_013237330.1 or WP_013240525.1

40. CDP-diacylglycerol synthetase (n-C18:0), EC 2.7.7.41
   CTP + H+ + 1,2-dioctadecanoyl-sn-glycerol 3-phosphate -> CDP-1,2-dioctadecanoylglycerol + Diphosphate  (cytosol)
   Genes: WP_013237972.1 or WP_087877537.1

41. Phosphatidylglycerol synthase (n-C18:0), EC 2.7.8.5
   CDP-1,2-dioctadecanoylglycerol + Glycerol 3-phosphate -> CMP + H+ + Phosphatidylglycerophosphate (dioctadecanoyl, n-C18:0)  (cytosol)
   Genes: WP_013237992.1 or WP_023162216.1

42. Phosphatidylglycerol phosphate phosphatase (n-C18:0), EC 3.1.3.27
   H2O + Phosphatidylglycerophosphate (dioctadecanoyl, n-C18:0) -> Phosphatidylglycerol (dioctadecanoyl, n-C18:0) + Phosphate  (cytosol)

43. Phosphatidylserine syntase (n-C18:0), EC 2.7.8.8
   CDP-1,2-dioctadecanoylglycerol + L-Serine -> CMP + H+ + Phosphatidylserine (dioctadecanoyl, n-C18:0)  (cytosol)
   Genes: WP_013236975.1

44. Phosphatidylserine decarboxylase (n-C18:0), EC 4.1.1.65
   H+ + Phosphatidylserine (dioctadecanoyl, n-C18:0) -> CO2 + Phosphatidylethanolamine (dioctadecanoyl, n-C18:0)  (cytosol)
   Genes: WP_013236776.1

45. Phosphatidate phosphatase (n-C18:0)
   H2O + 1,2-dioctadecanoyl-sn-glycerol 3-phosphate -> 1,2-Diacyl-sn-glycerol (dioctadecanoyl, n-C18:0) + Phosphate  (cytosol)

46. Diacylglycerol kinase (n-C18:0)
   1,2-Diacyl-sn-glycerol (dioctadecanoyl, n-C18:0) + ATP -> ADP + H+ + 1,2-dioctadecanoyl-sn-glycerol 3-phosphate  (cytosol)
   Genes: WP_013237474.1

47. Glycerol-3-phosphate acyltransferase (C18:1), EC 2.3.1.15
   Glycerol 3-phosphate + Cis-octadec-11-enoyl-[acyl-carrier protein] (n-C18:1) -> 1-octadec-11-enoyl-sn-glycerol 3-phosphate + Acyl carrier protein  (cytosol)
   Genes: WP_023163114.1

48. 1-octadec-7-enoyl-sn-glycerol 3-phosphate O-acyltransferase (n-C18:1), EC 2.3.1.51
   1-octadec-11-enoyl-sn-glycerol 3-phosphate + Cis-octadec-11-enoyl-[acyl-carrier protein] (n-C18:1) -> Acyl carrier protein + 1,2-dioctadec-11-enoyl-sn-glycerol 3-phosphate  (cytosol)
   Genes: WP_013237330.1 or WP_013240525.1

49. CDP-diacylglycerol synthetase (n-C18:1), EC 2.7.7.41
   CTP + H+ + 1,2-dioctadec-11-enoyl-sn-glycerol 3-phosphate -> CDP-1,2-dioctadec-11-enoylglycerol + Diphosphate  (cytosol)
   Genes: WP_013237972.1 or WP_087877537.1

50. Phosphatidylglycerol synthase (n-C18:1), EC 2.7.8.5
   CDP-1,2-dioctadec-11-enoylglycerol + Glycerol 3-phosphate -> CMP + H+ + Phosphatidylglycerophosphate (dioctadec-11-enoyl, n-C18:1)  (cytosol)
   Genes: WP_013237992.1 or WP_023162216.1

51. Phosphatidylglycerol phosphate phosphatase (n-C18:1), EC 3.1.3.27
   H2O + Phosphatidylglycerophosphate (dioctadec-11-enoyl, n-C18:1) -> Phosphatidylglycerol (dioctadec-11-enoyl, n-C18:1) + Phosphate  (cytosol)

52. Phosphatidylserine syntase (n-C18:1), EC 2.7.8.8
   CDP-1,2-dioctadec-11-enoylglycerol + L-Serine -> CMP + H+ + Phosphatidylserine (dioctadec-11-enoyl, n-C18:1)  (cytosol)
   Genes: WP_013236975.1

53. Phosphatidylserine decarboxylase (n-C18:1), EC 4.1.1.65
   H+ + Phosphatidylserine (dioctadec-11-enoyl, n-C18:1) -> CO2 + Phosphatidylethanolamine (dioctadec-11-enoyl, n-C18:1)  (cytosol)
   Genes: WP_013236776.1

54. Phosphatidate phosphatase (n-C18:1)
   H2O + 1,2-dioctadec-11-enoyl-sn-glycerol 3-phosphate -> 1,2-Diacyl-sn-glycerol (dioctadec-11-enoyl, n-C18:1) + Phosphate  (cytosol)

55. Diacylglycerol kinase (n-C18:1)
   1,2-Diacyl-sn-glycerol (dioctadec-11-enoyl, n-C18:1) + ATP -> ADP + H+ + 1,2-dioctadec-11-enoyl-sn-glycerol 3-phosphate  (cytosol)
   Genes: WP_013237474.1

56. Glycerol-3-phosphate dehydrogenase (NAD), EC 1.1.1.94
   Glycerol 3-phosphate + NAD+ <-> Dihydroxyacetone phosphate + H+ + NADH  (cytosol)
   Genes: WP_023162334.1

57. Phospholipase A1 (phosphatidylglycerol, n-C14:1) (periplasm)
   H2O + Phosphatidylglycerol (ditetradec-7-enoyl, n-C14:1) -> 2-Acyl-sn-glycero-3-phosphoglycerol (n-C14:1) + H+ + Tetradecenoate (n-C14:1)  (periplasm)

58. Phospholipase A2 (phosphatidylethanolamine, n-C12:0) (periplasm)
   H2O + Phosphatidylethanolamine (didodecanoyl, n-C12:0) -> 1-Acyl-sn-glycero-3-phosphoethanolamine (n-C12:0) + Dodecanoate (n-C12:0) + H+  (periplasm)

59. Lysophospholipase L1 (2-acylglycerophosphoethanolamine, n-C12:0) (periplasm)
   1-Acyl-sn-glycero-3-phosphoethanolamine (n-C12:0) + H2O -> Dodecanoate (n-C12:0) + Sn-Glycero-3-phosphoethanolamine + H+  (periplasm)
   Genes: WP_013237518.1

60. Phospholipase A2 (phosphatidylethanolamine, n-C14:0) (periplasm)
   H2O + Phosphatidylethanolamine (ditetradecanoyl, n-C14:0) -> 1-Acyl-sn-glycero-3-phosphoethanolamine (n-C14:0) + H+ + Tetradecanoate (n-C14:0)  (periplasm)

61. Lysophospholipase L1 (2-acylglycerophosphoethanolamine, n-C14:0) (periplasm)
   1-Acyl-sn-glycero-3-phosphoethanolamine (n-C14:0) + H2O -> Sn-Glycero-3-phosphoethanolamine + H+ + Tetradecanoate (n-C14:0)  (periplasm)
   Genes: WP_013237518.1

62. Phospholipase A2 (phosphatidylethanolamine, n-C16:0) (periplasm)
   H2O + Phosphatidylethanolamine (dihexadecanoyl, n-C16:0) -> 1-Acyl-sn-glycero-3-phosphoethanolamine (n-C16:0) + H+ + Hexadecanoate (n-C16:0)  (periplasm)

63. Lysophospholipase L1 (2-acylglycerophosphoethanolamine, n-C16:0) (periplasm)
   1-Acyl-sn-glycero-3-phosphoethanolamine (n-C16:0) + H2O -> Sn-Glycero-3-phosphoethanolamine + H+ + Hexadecanoate (n-C16:0)  (periplasm)
   Genes: WP_013237518.1

64. Phospholipase A2 (phosphatidylethanolamine, n-C16:1) (periplasm)
   H2O + Phosphatidylethanolamine (dihexadec-9enoyl, n-C16:1) -> 1-Acyl-sn-glycero-3-phosphoethanolamine (n-C16:1) + H+ + Hexadecenoate (n-C16:1)  (periplasm)

65. Lysophospholipase L1 (2-acylglycerophosphoethanolamine, n-C16:1) (periplasm)
   1-Acyl-sn-glycero-3-phosphoethanolamine (n-C16:1) + H2O -> Sn-Glycero-3-phosphoethanolamine + H+ + Hexadecenoate (n-C16:1)  (periplasm)
   Genes: WP_013237518.1

66. Phospholipase A2 (phosphatidylethanolamine, n-C18:0) (periplasm)
   H2O + Phosphatidylethanolamine (dioctadecanoyl, n-C18:0) -> 1-Acyl-sn-glycero-3-phosphoethanolamine (n-C18:0) + H+ + Octadecanoate (n-C18:0)  (periplasm)

67. Lysophospholipase L1 (2-acylglycerophosphoethanolamine, n-C18:0) (periplasm)
   1-Acyl-sn-glycero-3-phosphoethanolamine (n-C18:0) + H2O -> Sn-Glycero-3-phosphoethanolamine + H+ + Octadecanoate (n-C18:0)  (periplasm)
   Genes: WP_013237518.1

68. Phospholipase A2 (phosphatidylethanolamine, n-C18:1) (periplasm)
   H2O + Phosphatidylethanolamine (dioctadec-11-enoyl, n-C18:1) -> 1-Acyl-sn-glycero-3-phosphoethanolamine (n-C18:1) + H+ + Octadecenoate (n-C18:1)  (periplasm)

69. Lysophospholipase L1 (2-acylglycerophosphoethanolamine, n-C18:1) (periplasm)
   1-Acyl-sn-glycero-3-phosphoethanolamine (n-C18:1) + H2O -> Sn-Glycero-3-phosphoethanolamine + H+ + Octadecenoate (n-C18:1)  (periplasm)
   Genes: WP_013237518.1

70. Cardiolipin hydrolase (periplasm, n-C12:0)
   Cardiolipin (tetradodecanoyl, n-C12:0) + H2O -> H+ + 1,2-didodecanoyl-sn-glycerol 3-phosphate + Phosphatidylglycerol (didodecanoyl, n-C12:0)  (periplasm)

71. Phosphatidate phosphatase (periplasmic, n-C12:0)
   H2O + 1,2-didodecanoyl-sn-glycerol 3-phosphate -> 1,2-Diacyl-sn-glycerol (didodecanoyl, n-C12:0) + Phosphate  (periplasm)

72. Cardiolipin synthase (periplasmic, n-C12:0)
   2 Phosphatidylglycerol (didodecanoyl, n-C12:0) <-> Cardiolipin (tetradodecanoyl, n-C12:0) + Glycerol  (periplasm)

73. Cardiolipin synthase (periplasmic, n-C14:0)
   2 Phosphatidylglycerol (ditetradecanoyl, n-C14:0) <-> Cardiolipin (tetratetradecanoyl, n-C14:0) + Glycerol  (periplasm)

74. Cardiolipin hydrolase (periplasm, n-C14:0)
   Cardiolipin (tetratetradecanoyl, n-C14:0) + H2O -> H+ + 1,2-ditetradecanoyl-sn-glycerol 3-phosphate + Phosphatidylglycerol (ditetradecanoyl, n-C14:0)  (periplasm)

75. Phosphatidate phosphatase (periplasmic, n-C14:0)
   H2O + 1,2-ditetradecanoyl-sn-glycerol 3-phosphate -> 1,2-Diacyl-sn-glycerol (ditetradecanoyl, n-C14:0) + Phosphate  (periplasm)

76. Cardiolipin synthase (periplasmic, n-C16:0)
   2 Phosphatidylglycerol (dihexadecanoyl, n-C16:0) <-> Cardiolipin (tetrahexadecanoyl, n-C16:0) + Glycerol  (periplasm)

77. Cardiolipin hydrolase (periplasm, n-C16:0)
   Cardiolipin (tetrahexadecanoyl, n-C16:0) + H2O -> H+ + 1,2-dihexadecanoyl-sn-glycerol 3-phosphate + Phosphatidylglycerol (dihexadecanoyl, n-C16:0)  (periplasm)

78. Phosphatidate phosphatase (periplasmic, n-C16:0), EC 3.1.3.4
   H2O + 1,2-dihexadecanoyl-sn-glycerol 3-phosphate -> 1,2-Diacyl-sn-glycerol (dihexadecanoyl, n-C16:0) + Phosphate  (periplasm)

79. Cardiolipin synthase (periplasmic, n-C16:1)
   2 Phosphatidylglycerol (dihexadec-9-enoyl, n-C16:1) <-> Cardiolipin (tetrahexadec-9-enoyl, n-C16:1) + Glycerol  (periplasm)

80. Cardiolipin hydrolase (periplasm, n-C16:1)
   Cardiolipin (tetrahexadec-9-enoyl, n-C16:1) + H2O -> H+ + 1,2-dihexadec-9-enoyl-sn-glycerol 3-phosphate + Phosphatidylglycerol (dihexadec-9-enoyl, n-C16:1)  (periplasm)

81. Phosphatidate phosphatase (periplasmic, n-C16:1)
   H2O + 1,2-dihexadec-9-enoyl-sn-glycerol 3-phosphate -> 1,2-Diacyl-sn-glycerol (dihexadec-9-enoyl, n-C16:1) + Phosphate  (periplasm)

82. Cardiolipin synthase (periplasmic, n-C18:0)
   2 Phosphatidylglycerol (dioctadecanoyl, n-C18:0) <-> Cardiolipin (tetraoctadecanoyl, n-C18:0) + Glycerol  (periplasm)

83. Cardiolipin hydrolase (periplasm, n-C18:0)
   Cardiolipin (tetraoctadecanoyl, n-C18:0) + H2O -> H+ + 1,2-dioctadecanoyl-sn-glycerol 3-phosphate + Phosphatidylglycerol (dioctadecanoyl, n-C18:0)  (periplasm)

84. Phosphatidate phosphatase (periplasmic, n-C18:0)
   H2O + 1,2-dioctadecanoyl-sn-glycerol 3-phosphate -> 1,2-Diacyl-sn-glycerol (dioctadecanoyl, n-C18:0) + Phosphate  (periplasm)

85. Cardiolipin synthase (periplasmic, n-C18:1)
   2 Phosphatidylglycerol (dioctadec-11-enoyl, n-C18:1) <-> Cardiolipin (tetraoctadec-11-enoyl, n-C18:1) + Glycerol  (periplasm)

86. Cardiolipin hydrolase (periplasm, n-C18:1)
   Cardiolipin (tetraoctadec-11-enoyl, n-C18:1) + H2O -> H+ + 1,2-dioctadec-11-enoyl-sn-glycerol 3-phosphate + Phosphatidylglycerol (dioctadec-11-enoyl, n-C18:1)  (periplasm)

87. Phosphatidate phosphatase (periplasmic, n-C18:1)
   H2O + 1,2-dioctadec-11-enoyl-sn-glycerol 3-phosphate -> 1,2-Diacyl-sn-glycerol (dioctadec-11-enoyl, n-C18:1) + Phosphate  (periplasm)

Genes: WP_013237330.1, WP_013240525.1, WP_013237474.1, WP_013237972.1, WP_087877537.1, WP_023163114.1, WP_023162334.1, WP_013237518.1, WP_013237992.1, WP_023162216.1, WP_013236776.1, WP_013236975.1

Subsystem: Glycerophospholipid metabolism